Pentose phosphate pathway in Cutibacterium granulosum DSM 20700

Class: Carbohydrate degradation. Proteins placed by automatic annotation (unreviewed entries).

Sub-pathway: D-ribulose 5-phosphate from D-glucose 6-phosphate (oxidative stage)
Step 2 of 3: 6-phosphogluconolactonase (EC 3.1.1.31). Genes: pgl (H641_00222, U1GP51)
  6-phospho-D-glucono-1,5-lactone + H2O = 6-phospho-D-gluconate + H(+) [RHEA:12556]
